Target: Map4
Organism: Rattus norvegicus (translated from human by orthology)
Identifier: Q5M7W5
Protein name: Microtubule-associated protein 4

Regulation collected from pathway and interaction resources:
1. Phosphorylation at Ser668 by Cdk1 [HPRD, KEA, PhosphoSite, SIGNOR, phosphoELM; PMID 11683421, 20068231, 9398320, 15216889, 17570479, 10791892]; A6JJR8 [PhosphoSite]
2. Phosphorylation at Ser761 by Cdk1 [HPRD, KEA, PhosphoSite, SIGNOR, phosphoELM; PMID 11683421, 19415658, 19664995, 19691289, 20068231, 9398320, 15216889, 17570479, 10791892]; A6JJR8 [PhosphoSite]
3. Phosphorylation at Thr899 by Chek1 [HPRD, PhosphoSite, phosphoELM]
4. Phosphorylation at Ser902 by Mark1 [SIGNOR; PMID 8631898]; Ttk [PhosphoSite, SIGNOR; PMID 31253867]
5. Phosphorylation at Ser915 by Mark1 [SIGNOR; PMID 8631898]; Prkaa1 [PhosphoSite]; Mark4 [HPRD, PhosphoSite, phosphoELM]; Mark3 [HPRD, PhosphoSite, phosphoELM]; Mark2 [HPRD, PhosphoSite, phosphoELM]
6. Phosphorylation at Ser978 by Mark1 [SIGNOR; PMID 8631898]; Mark4 [HPRD, PhosphoSite, phosphoELM]; Mark3 [HPRD, PhosphoSite, phosphoELM]; Mark2 [HPRD, PhosphoSite, phosphoELM]